EMBL GEMs Streptomyces olivaceus NRRL B 3009: Citric Acid Cycle
Organism: Streptomyces olivaceus NRRL B 3009
12 reactions and 21 genes.
The model file names no subsystems; reactions are grouped by the subsystem or pathway that their identifiers have in BiGG, VMH, KEGG or MetaCyc, so a group may be only a fragment of its pathway.

1. Oxoglutarate dehydrogenase (dihydrolipoamide S-succinyltransferase) (AKGDb), EC 2.3.1.61
   CoA + S Succinyldihydrolipoamide -> Succinyl-CoA + Dihydrolipoamide  (cytosol)
   Genes: WP_031030716.1 or WP_031036420.1

2. Succinyl-CoA synthetase (ADP-forming) (SUCOAS), EC 6.2.1.5
   ATP + CoA + Succinate <-> ADP + Phosphate + Succinyl-CoA  (cytosol)
   Genes: WP_031041280.1 and sucC

3. Fumarate reductase (FRD2)
   Fumarate + Menaquinol 8 -> Menaquinone 8 + Succinate  (cytosol)
   Genes: (sdhC and WP_031033358.1 and WP_031041154.1 and WP_031041157.1) or (sdhC and WP_031033359.1 and WP_031041154.1 and WP_031041157.1) or (sdhC and WP_031041154.1 and WP_031041157.1 and FYC74_RS14460)

4. Fumarate reductase (FRD3), EC 1.3.99.1
   2-Demethylmenaquinol 8 + Fumarate -> 2-Demethylmenaquinone 8 + Succinate  (cytosol)
   Genes: (sdhC and WP_031033358.1 and WP_031041154.1 and WP_031041157.1) or (sdhC and WP_031033359.1 and WP_031041154.1 and WP_031041157.1) or (sdhC and WP_031041154.1 and WP_031041157.1 and FYC74_RS14460)

5. Fumarase (FUM), EC 4.2.1.2
   Fumarate + H2O <-> L-Malate  (cytosol)
   Genes: WP_031033417.1 or WP_031033420.1

6. Malate dehydrogenase (MDH), EC 1.1.1.37
   L-Malate + NAD+ <-> H+ + NADH + Oxaloacetate  (cytosol)
   Genes: WP_031041243.1

7. Citrate synthase (CS), EC 2.3.3.3
   Acetyl-CoA + H2O + Oxaloacetate -> Citrate + CoA + H+  (cytosol)
   Genes: WP_031032995.1 or WP_031037978.1 or FYC74_RS24630

8. Aconitase (ACONT), EC 4.2.1.3
   Citrate <-> Isocitrate  (cytosol)
   Genes: WP_031042818.1

9. Isocitrate dehydrogenase (NADP) (ICDHyr), EC 1.1.1.42
   Isocitrate + NADP+ <-> 2-Oxoglutarate + CO2 + NADPH  (cytosol)
   Genes: WP_031044955.1

10. 2 oxoglutarate decarboxylase (OXGDC), EC 4.1.1.71
   2-Oxoglutarate + H+ -> CO2 + Succinic semialdehyde  (cytosol)
   Genes: WP_031039660.1

11. Citrate lyase (CITL), EC 4.1.3.6
   Citrate -> Acetate + Oxaloacetate  (cytosol)
   Genes: WP_078535682.1

12. Succinate dehydrogenase (SUCD1), EC 1.3.5.1
   FADH2 + Fumarate -> FAD + Succinate  (cytosol)
   Genes: WP_043483930.1 or (sdhC and WP_031033358.1 and WP_031041154.1 and WP_031041157.1) or (sdhC and WP_031033359.1 and WP_031041154.1 and WP_031041157.1) or (sdhC and WP_031041154.1 and WP_031041157.1 and FYC74_RS14460)